Organism: Prosthecobacter debontii. Proteins placed by automatic annotation (unreviewed entries).

Sub-pathway: IMP from 5-formamido-1-(5-phospho-D-ribosyl)imidazole-4-carboxamide
Step 1 of 1: IMP cyclohydrolase (EC 3.5.4.10); phosphoribosylaminoimidazolecarboxamide formyltransferase (EC 2.1.2.3). Genes: purH (SAMN02745166_03670, A0A1T4YN93)
  IMP + H2O = 5-formamido-1-(5-phospho-D-ribosyl)imidazole-4-carboxamide [RHEA:18445]
  (6R)-10-formyltetrahydrofolate + 5-amino-1-(5-phospho-beta-D-ribosyl)imidazole-4-carboxamide = 5-formamido-1-(5-phospho-D-ribosyl)imidazole-4-carboxamide + (6S)-5,6,7,8-tetrahydrofolate [RHEA:22192]

Sub-pathway: N(1)-(5-phospho-D-ribosyl)glycinamide from 5-phospho-alpha-D-ribose 1-diphosphate
Step 2 of 2: phosphoribosylamine--glycine ligase (EC 6.3.4.13). Genes: purD (SAMN02745166_03619, A0A1T4YKC8)
  5-phospho-beta-D-ribosylamine + glycine + ATP = N(1)-(5-phospho-beta-D-ribosyl)glycinamide + ADP + phosphate + H(+) [RHEA:17453]

Sub-pathway: N(2)-formyl-N(1)-(5-phospho-D-ribosyl)glycinamide from N(1)-(5-phospho-D-ribosyl)glycinamide (10-formyl THF route)
Step 1 of 1: phosphoribosylglycinamide formyltransferase 1 (EC 2.1.2.2). Genes: purN (SAMN02745166_01589, A0A1T4XIU8)
  N(1)-(5-phospho-beta-D-ribosyl)glycinamide + (6R)-10-formyltetrahydrofolate = N(2)-formyl-N(1)-(5-phospho-beta-D-ribosyl)glycinamide + (6S)-5,6,7,8-tetrahydrofolate + H(+) [RHEA:15053]

Sub-pathway: N(2)-formyl-N(1)-(5-phospho-D-ribosyl)glycinamide from N(1)-(5-phospho-D-ribosyl)glycinamide (formate route)
Step 1 of 1: phosphoribosylglycinamide formyltransferase 2 (EC 6.3.1.21). Genes: purT (SAMN02745166_04315, A0A1T4YVD9)
  N(1)-(5-phospho-beta-D-ribosyl)glycinamide + formate + ATP = N(2)-formyl-N(1)-(5-phospho-beta-D-ribosyl)glycinamide + ADP + phosphate + H(+) [RHEA:24829]

Sub-pathway: 5-amino-1-(5-phospho-D-ribosyl)imidazole from N(2)-formyl-N(1)-(5-phospho-D-ribosyl)glycinamide
Step 1 of 2: phosphoribosylformylglycinamidine synthase (EC 6.3.5.3). Genes: purL (SAMN02745166_02952, A0A1T4YCQ9)
  N(2)-formyl-N(1)-(5-phospho-beta-D-ribosyl)glycinamide + L-glutamine + ATP + H2O = 2-formamido-N(1)-(5-O-phospho-beta-D-ribosyl)acetamidine + L-glutamate + ADP + phosphate + H(+) [RHEA:17129]
Step 2 of 2: phosphoribosylformylglycinamidine cyclo-ligase (EC 6.3.3.1). Genes: SAMN02745166_02880 (A0A1T4YBV0)
  2-formamido-N(1)-(5-O-phospho-beta-D-ribosyl)acetamidine + ATP = 5-amino-1-(5-phospho-beta-D-ribosyl)imidazole + ADP + phosphate + H(+) [RHEA:23032]

Sub-pathway: 5-amino-1-(5-phospho-D-ribosyl)imidazole-4-carboxylate from 5-amino-1-(5-phospho-D-ribosyl)imidazole (N5-CAIR route)
Step 1 of 2: 5-(carboxyamino)imidazole ribonucleotide synthase (EC 6.3.4.18). Genes: purK (SAMN02745166_05064, A0A1T4Z4M7)
  5-amino-1-(5-phospho-beta-D-ribosyl)imidazole + hydrogencarbonate + ATP = 5-carboxyamino-1-(5-phospho-D-ribosyl)imidazole + ADP + phosphate + 2 H(+) [RHEA:19317]
Step 2 of 2: 5-(carboxyamino)imidazole ribonucleotide mutase (EC 5.4.99.18). Genes: purE (SAMN02745166_05063, A0A1T4Z4U1)
  5-carboxyamino-1-(5-phospho-D-ribosyl)imidazole + H(+) = 5-amino-1-(5-phospho-D-ribosyl)imidazole-4-carboxylate [RHEA:13193]

Sub-pathway: 5-amino-1-(5-phospho-D-ribosyl)imidazole-4-carboxamide from 5-amino-1-(5-phospho-D-ribosyl)imidazole-4-carboxylate
Step 1 of 2: phosphoribosylaminoimidazolesuccinocarboxamide synthase (EC 6.3.2.6). Genes: SAMN02745166_03072 (A0A1T4YFR8)
  5-amino-1-(5-phospho-D-ribosyl)imidazole-4-carboxylate + L-aspartate + ATP = (2S)-2-[5-amino-1-(5-phospho-beta-D-ribosyl)imidazole-4-carboxamido]succinate + ADP + phosphate + 2 H(+) [RHEA:22628]
Step 2 of 2: adenylosuccinate lyase (EC 4.3.2.2). Genes: SAMN02745166_02700 (A0A1T4Y914)
  N(6)-(1,2-dicarboxyethyl)-AMP = fumarate + AMP [RHEA:16853]
  (2S)-2-[5-amino-1-(5-phospho-beta-D-ribosyl)imidazole-4-carboxamido]succinate = 5-amino-1-(5-phospho-beta-D-ribosyl)imidazole-4-carboxamide + fumarate [RHEA:23920]

Sub-pathway: formate from 10-formyl-5,6,7,8-tetrahydrofolate
Step 1 of 1: formyltetrahydrofolate deformylase (EC 3.5.1.10). Genes: purU (SAMN02745166_04227, A0A1T4YU64)
  (6R)-10-formyltetrahydrofolate + H2O = (6S)-5,6,7,8-tetrahydrofolate + formate + H(+) [RHEA:19833]

Pathway: IMP biosynthesis via de novo pathway (purine metabolism) in Prosthecobacter debontii.
